Regulon: Manes.01G269700 targets
Species: Manihot esculenta
Database: PlantRegMap
Method: promoter motif matches that lie in conserved elements or pass the FunTFBS conservation filter

Targets with a functional binding site (FunTFBS) (4):
Manes.04G010700 Manes.06G164200 Manes.13G122500 Manes.13G147700

Targets with a motif in a conserved element (105):
Manes.01G035000, Manes.01G098000, Manes.01G187000, Manes.01G212300, Manes.01G235400, Manes.01G250500, Manes.01G255300, Manes.01G265400, Manes.02G094300, Manes.02G110500, Manes.02G155300, Manes.02G164500, Manes.02G166000, Manes.03G002600, Manes.03G017500, Manes.03G025500, Manes.03G081000, Manes.03G114200, Manes.03G165600, Manes.03G197200, Manes.04G015200, Manes.04G118400, Manes.04G146300, Manes.04G165400, Manes.05G000500,
Manes.05G016200, Manes.05G018300, Manes.05G019900, Manes.05G031700, Manes.05G032800, Manes.05G044600, Manes.05G154200, Manes.06G072800, Manes.06G093900, Manes.06G128200, Manes.06G139100, Manes.07G110100, Manes.07G133500, Manes.07G134100, Manes.08G081500, Manes.08G097500, Manes.08G108900, Manes.08G137700, Manes.08G147700, Manes.08G148400, Manes.08G172200, Manes.09G045300, Manes.09G117100, Manes.10G007600, Manes.10G025500,
Manes.10G037400, Manes.10G074000, Manes.10G096700, Manes.10G111600, Manes.10G117300, Manes.10G130300, Manes.11G006200, Manes.11G006900, Manes.11G132900, Manes.11G157200, Manes.12G006700, Manes.12G009400, Manes.12G068900, Manes.12G088600, Manes.12G091500, Manes.12G118500, Manes.12G142700, Manes.13G008600, Manes.13G023500, Manes.13G025100, Manes.13G108000, Manes.13G121100, Manes.14G029600, Manes.14G035300, Manes.14G043300,
Manes.14G048200, Manes.14G102600, Manes.14G116200, Manes.15G011400, Manes.15G040500, Manes.15G076000, Manes.15G084800, Manes.15G090700, Manes.15G099000, Manes.15G103600, Manes.15G109200, Manes.15G133000, Manes.16G007400, Manes.16G022500, Manes.16G084600, Manes.16G123000, Manes.16G127300, Manes.16G136500, Manes.17G017500, Manes.17G040600, Manes.17G055100, Manes.17G072400, Manes.17G082100, Manes.18G015400, Manes.18G021600,
Manes.18G044100, Manes.18G049600, Manes.18G070200, Manes.18G070300, Manes.S011900
